# Folate transport and metabolism - Furfurilactobacillus rossiae
KEGG pathway lros04981
Organism: Furfurilactobacillus rossiae (Prokaryotes > Bacteria > Bacilli > Furfurilactobacillus)
Derived from the reference map by orthology, which does not show that the pathway is active here.
Only part of this genome's gene assignments is listed here.
Class: Organismal Systems > Digestive system

Genes
  LROSL1_1322: Dihydrofolate reductase [K00287; EC 1.5.1.3]
  LROSL1_1323: Thymidylate synthase [K00560; EC 2.1.1.45]
  LROSL1_1818: Serine hydroxymethyltransferase [K00600; EC 2.1.2.1]
  LROSL1_1097: 5-formyltetrahydrofolate cyclo-ligase [K01934; EC 6.3.3.2]
